Menaquinone biosynthesis in Calidris pygmaea

Class: Quinol/quinone metabolism. Proteins placed by automatic annotation (unreviewed entries).

Member: 4-hydroxybenzoate polyprenyltransferase (EC 2.5.1.39). Genes: ENSCPGG00000008321.1 (A0A8C3JQM4)
  menadiol + (2E,6E,10E)-geranylgeranyl diphosphate = menaquinol-4 + diphosphate [RHEA:74083]
  all-trans-decaprenyl diphosphate + 4-hydroxybenzoate = 4-hydroxy-3-(all-trans-decaprenyl)benzoate + diphosphate [RHEA:44564]
